# Pyrimidine metabolism - Lentzea guizhouensis
KEGG pathway led00240
Organism: Lentzea guizhouensis (Prokaryotes > Bacteria > Actinomycetota > Lentzea)
Derived from the reference map by orthology, which does not show that the pathway is active here.
Class: Metabolism > Nucleotide metabolism

## Pyrimidine ribonucleotide biosynthesis, UMP => UDP/UTP,CDP/CTP (module M00052, complete in this genome)
1. UMP <=> UDP. ATP + UMP <=> ADP + UDP (R00158, EC 2.7.4.22). Catalysed by uridylate kinase: BBK82_22080.
2. UDP <=> UTP. ATP + UDP <=> ADP + UTP (R00156, EC 2.7.4.6). Catalysed by nucleoside-diphosphate kinase: BBK82_04505, BBK82_28795.
3. UTP => CTP. ATP + UTP + Ammonia <=> ADP + Orthophosphate + CTP (R00571, EC 6.3.4.2). Catalysed by CTP synthase: BBK82_24760. Alternatively: ATP + UTP + L-Glutamine + H2O <=> ADP + Orthophosphate + CTP + L-Glutamate (R00573, EC 6.3.4.2). Catalysed by CTP synthase: BBK82_24760.
4. CTP <=> CDP. ATP + CDP <=> ADP + CTP (R00570, EC 2.7.4.6). Catalysed by nucleoside-diphosphate kinase: BBK82_04505, BBK82_28795.

## Pyrimidine deoxyribonucleotide biosynthesis, UDP => dTTP (module M00938, partly present)
1. UDP => dUDP. dUDP + Thioredoxin disulfide + H2O <=> Thioredoxin + UDP (R02018, EC 1.17.4.1). Catalysed by ribonucleoside-diphosphate reductase alpha chain: BBK82_01780, BBK82_46355.
2. dUDP <=> dUTP. ATP + dUDP <=> ADP + dUTP (R02331, EC 2.7.4.6). Catalysed by nucleoside-diphosphate kinase: BBK82_04505, BBK82_28795.
3. dUTP => dUMP. dUTP + H2O <=> dUMP + Diphosphate (R02100, EC 3.6.1.23). Catalysed by dUTP diphosphatase: BBK82_01360.
4. dUMP => dTMP. dUMP + 5,10-Methylenetetrahydrofolate <=> Dihydrofolate + dTMP (R02101, EC 2.1.1.45). Catalysed by thymidylate synthase: BBK82_46670. Alternatively: 5,10-Methylenetetrahydrofolate + dUMP + NADPH + H+ <=> Tetrahydrofolate + dTMP + NADP+ (R06613, EC 2.1.1.148). Catalysed by thymidylate synthase (FAD): thyX (BBK82_22680).
5. dTMP => dTDP. ATP + dTMP <=> ADP + dTDP (R02094, EC 2.7.4.9). Catalysed by dTMP kinase: BBK82_19320, BBK82_12700, BBK82_30715.
6. dTDP <=> dTTP. ATP + dTDP <=> ADP + dTTP (R02093, EC 2.7.4.6). Catalysed by nucleoside-diphosphate kinase: BBK82_04505, BBK82_28795.

## De novo pyrimidine biosynthesis, glutamine (+ PRPP) => UMP (module M00051, partly present)
1. L-Glutamine => Carbamoyl phosphate. 2 ATP + L-Glutamine + HCO3- + H2O <=> 2 ADP + Orthophosphate + L-Glutamate + Carbamoyl phosphate (R00575, EC 6.3.5.5). Catalysed by carbamoyl-phosphate synthase large subunit: BBK82_45880; carbamoyl-phosphate synthase small subunit: BBK82_45885.
2. Carbamoyl phosphate => N-Carbamoyl-L-aspartate. Carbamoyl phosphate + L-Aspartate <=> Orthophosphate + N-Carbamoyl-L-aspartate (R01397, EC 2.1.3.2). Catalysed by aspartate carbamoyltransferase catalytic subunit: BBK82_45900.
3. N-Carbamoyl-L-aspartate <=> (S)-Dihydroorotate. (S)-Dihydroorotate + H2O <=> N-Carbamoyl-L-aspartate (R01993, EC 3.5.2.3). Catalysed by dihydroorotase: pyrC (BBK82_45895).
4. (S)-Dihydroorotate <=> Orotate. (S)-Dihydroorotate + Quinone <=> Orotate + Hydroquinone (R01868, EC 1.3.5.2). Catalysed by dihydroorotate dehydrogenase: BBK82_22800.
5. Orotate + 5-Phospho-alpha-D-ribose 1-diphosphate <=> Orotidine 5'-phosphate. Orotidine 5'-phosphate + Diphosphate <=> Orotate + 5-Phospho-alpha-D-ribose 1-diphosphate (R01870, EC 2.4.2.10). Catalysed by orotate phosphoribosyltransferase: BBK82_15535.
6. Orotidine 5'-phosphate => UMP. Orotidine 5'-phosphate <=> UMP + CO2 (R00965, EC 4.1.1.23). Catalysed by orotidine-5'-phosphate decarboxylase: BBK82_45875.

## Pyrimidine degradation, uracil => beta-alanine, thymine => 3-aminoisobutanoate (module M00046, partly present)
1. Uracil <=> 5,6-Dihydrouracil. Reaction R00978 or R00977. No gene is listed for this step.
2. 5,6-Dihydrouracil <=> 3-Ureidopropionate. 5,6-Dihydrouracil + H2O <=> 3-Ureidopropionate (R02269, EC 3.5.2.2). Catalysed by dihydropyrimidinase: BBK82_27100.
3. 3-Ureidopropionate => beta-Alanine. 3-Ureidopropionate + H2O <=> beta-Alanine + CO2 + Ammonia (R00905, EC 3.5.1.6). Catalysed by beta-ureidopropionase: BBK82_27105; beta-ureidopropionase / N-carbamoyl-L-amino-acid hydrolase: BBK82_19630.
4. New starting compound: Thymine <=> (R)-5,6-Dihydrothymine. Reaction R01415 or R11026. No gene is listed for this step.
5. (R)-5,6-Dihydrothymine <=> (R)-3-Ureidoisobutyrate. (R)-5,6-Dihydrothymine + H2O <=> (R)-3-Ureidoisobutyrate (R03055, EC 3.5.2.2). Catalysed by dihydropyrimidinase: BBK82_27100.
6. (R)-3-Ureidoisobutyrate => (R)-3-Amino-2-methylpropanoate. (R)-3-Ureidoisobutyrate + H2O <=> (R)-3-Amino-2-methylpropanoate + CO2 + Ammonia (R04666, EC 3.5.1.6). Catalysed by beta-ureidopropionase: BBK82_27105; beta-ureidopropionase / N-carbamoyl-L-amino-acid hydrolase: BBK82_19630.

## Deoxyribonucleotide biosynthesis, ADP/GDP/CDP/UDP => dATP/dGTP/dCTP/dUTP (module M00053, partly present)
1. ADP => dADP. dADP + Thioredoxin disulfide + H2O <=> Thioredoxin + ADP (R02017, EC 1.17.4.1). Catalysed by ribonucleoside-diphosphate reductase alpha chain: BBK82_01780, BBK82_46355.
2. dADP => dATP. ATP + dADP <=> ADP + dATP (R01137, EC 2.7.4.6). Catalysed by nucleoside-diphosphate kinase: BBK82_04505, BBK82_28795.
3. New starting compound: GDP => dGDP. dGDP + Thioredoxin disulfide + H2O <=> GDP + Thioredoxin (R02019, EC 1.17.4.1). Catalysed by ribonucleoside-diphosphate reductase alpha chain: BBK82_01780, BBK82_46355.
4. dGDP => dGTP. ATP + dGDP <=> ADP + dGTP (R01857, EC 2.7.4.6). Catalysed by nucleoside-diphosphate kinase: BBK82_04505, BBK82_28795.
5. New starting compound: CDP => dCDP. dCDP + Thioredoxin disulfide + H2O <=> Thioredoxin + CDP (R02024, EC 1.17.4.1). Catalysed by ribonucleoside-diphosphate reductase alpha chain: BBK82_01780, BBK82_46355.
6. dCDP <=> dCTP. ATP + dCDP <=> ADP + dCTP (R02326, EC 2.7.4.6). Catalysed by nucleoside-diphosphate kinase: BBK82_04505, BBK82_28795.
7. New starting compound: UDP => dUDP. Reaction R02018 (BBK82_01780, BBK82_46355), as in step 1 of module M00938.
8. dUDP <=> dUTP. Reaction R02331 (BBK82_04505, BBK82_28795), as in step 2 of module M00938.

## Further reactions
Uracil => UMP. UMP + Diphosphate <=> Uracil + 5-Phospho-alpha-D-ribose 1-diphosphate (R00966, EC 2.4.2.9). Catalysed by uracil phosphoribosyltransferase: BBK82_06865, BBK82_18710; pyrimidine operon attenuation protein / uracil phosphoribosyltransferase: BBK82_45905.
UMP => Uridine. UMP + H2O <=> Uridine + Orthophosphate (R00963, EC 3.1.3.5). Catalysed by 5'-nucleotidase: BBK82_13580, BBK82_40975; 5'-nucleotidase: BBK82_11580; 5'/3'-nucleotidase: BBK82_06485.
Uridine => UMP. ATP + Uridine <=> ADP + UMP (R00964, EC 2.7.1.48). Catalysed by uridine kinase: BBK82_46105.
Uracil <=> Pseudouridine 5'-phosphate. Uracil + D-Ribose 5-phosphate <=> Pseudouridine 5'-phosphate + H2O (R01055, EC 4.2.1.70). Catalysed by pseudouridylate synthase: BBK82_01455, BBK82_06855.
Uridine => UMP. UTP + Uridine <=> UDP + UMP (R00967). Catalysed by uridine kinase: BBK82_46105.
Uridine => UMP. GTP + Uridine <=> GDP + UMP (R00968, EC 2.7.1.48). Catalysed by uridine kinase: BBK82_46105.
Uridine => UMP. ITP + Uridine <=> IDP + UMP (R00970). Catalysed by uridine kinase: BBK82_46105.
Uridine => Uracil. Uridine + H2O <=> Uracil + D-Ribose (R01080, EC 3.2.2.3). Catalysed by inosine/uridine nucleosidase: BBK82_42030.
Uridine => UMP. dGTP + Uridine <=> dGDP + UMP (R01880). Catalysed by uridine kinase: BBK82_46105.
Uridine => UMP. dTTP + Uridine <=> dTDP + UMP (R02097). Catalysed by uridine kinase: BBK82_46105.
Uridine => UMP. dCTP + Uridine <=> dCDP + UMP (R02327). Catalysed by uridine kinase: BBK82_46105.
Uridine => UMP. dUTP + Uridine <=> dUDP + UMP (R02332). Catalysed by uridine kinase: BBK82_46105.
dUMP => dUDP. ATP + dUMP <=> ADP + dUDP (R02098, EC 2.7.4.9). Catalysed by dTMP kinase: BBK82_19320, BBK82_12700, BBK82_30715.
dUMP => Deoxyuridine. dUMP + H2O <=> Deoxyuridine + Orthophosphate (R02102, EC 3.1.3.5). Catalysed by 5'-nucleotidase: BBK82_13580, BBK82_40975; 5'-nucleotidase: BBK82_11580; 5'/3'-nucleotidase: BBK82_06485.
Deoxyuridine => dUMP. ATP + Deoxyuridine <=> ADP + dUMP (R02099, EC 2.7.1.21). Catalysed by thymidine kinase: BBK82_37105.
Deoxyuridine <=> Uracil. Deoxyuridine + Orthophosphate <=> Uracil + 2-Deoxy-D-ribose 1-phosphate (R02484, EC 2.4.2.4). Catalysed by thymidine phosphorylase: BBK82_18560.
dTMP => Thymidine. dTMP + H2O <=> Thymidine + Orthophosphate (R01569, EC 3.1.3.5). Catalysed by 5'-nucleotidase: BBK82_13580, BBK82_40975; 5'-nucleotidase: BBK82_11580; 5'/3'-nucleotidase: BBK82_06485.
Thymidine => dTMP. ATP + Thymidine <=> ADP + dTMP (R01567, EC 2.7.1.21). Catalysed by thymidine kinase: BBK82_37105.
Thymidine <=> Thymine + 2-Deoxy-D-ribose 1-phosphate. Thymidine + Orthophosphate <=> Thymine + 2-Deoxy-D-ribose 1-phosphate (R01570, EC 2.4.2.4). Catalysed by thymidine phosphorylase: BBK82_18560.
dTTP => dTMP. dTTP + H2O <=> dTMP + Diphosphate (R11323, EC 3.6.1.-). Catalysed by nucleoside triphosphate pyrophosphatase: BBK82_18915.
UTP => UMP. UTP + H2O <=> UMP + Diphosphate (R00662, EC 3.6.1.-). Catalysed by nucleoside triphosphate pyrophosphatase: BBK82_18915.
CTP => CMP. CTP + H2O <=> CMP + Diphosphate (R00515, EC 3.6.1.-). Catalysed by nucleoside triphosphate pyrophosphatase: BBK82_18915.
Cytosine => Uracil. Cytosine + H2O <=> Uracil + Ammonia (R00974, EC 3.5.4.1). Catalysed by cytosine/creatinine deaminase: BBK82_24980.
Cytidine => CMP. ATP + Cytidine <=> ADP + CMP (R00513, EC 2.7.1.48). Catalysed by uridine kinase: BBK82_46105.
CMP => Cytidine. CMP + H2O <=> Cytidine + Orthophosphate (R00511, EC 3.1.3.5). Catalysed by 5'-nucleotidase: BBK82_13580, BBK82_40975; 5'-nucleotidase: BBK82_11580; 5'/3'-nucleotidase: BBK82_06485.
Cytidine => CMP. UTP + Cytidine <=> UDP + CMP (R00516). Catalysed by uridine kinase: BBK82_46105.
CMP <=> CDP. ATP + CMP <=> ADP + CDP (R00512, EC 2.7.4.25). Catalysed by CMP/dCMP kinase: BBK82_00565.
dCMP => Deoxycytidine. dCMP + H2O <=> Deoxycytidine + Orthophosphate (R01664, EC 3.1.3.5). Catalysed by 5'-nucleotidase: BBK82_13580, BBK82_40975; 5'-nucleotidase: BBK82_11580; 5'/3'-nucleotidase: BBK82_06485.
dCMP <=> dCDP. ATP + dCMP <=> ADP + dCDP (R01665, EC 2.7.4.25). Catalysed by CMP/dCMP kinase: BBK82_00565.
2'-Deoxy-5-hydroxymethylcytidine-5'-diphosphate => 2'-Deoxy-5-hydroxymethylcytidine-5'-triphosphate. 2'-Deoxy-5-hydroxymethylcytidine-5'-diphosphate + ATP <=> 2'-Deoxy-5-hydroxymethylcytidine-5'-triphosphate + ADP (R00139, EC 2.7.4.6). Catalysed by nucleoside-diphosphate kinase: BBK82_04505, BBK82_28795.
Deoxycytidine => Deoxyuridine. Deoxycytidine + H2O <=> Deoxyuridine + Ammonia (R02485, EC 3.5.4.5). Catalysed by cytidine deaminase: BBK82_18555.
dCTP => dUTP. dCTP + H2O <=> dUTP + Ammonia (R02325, EC 3.5.4.13). Catalysed by dCTP deaminase: BBK82_15375.
Cytidine => CMP. GTP + Cytidine <=> GDP + CMP (R00517, EC 2.7.1.48). Catalysed by uridine kinase: BBK82_46105.
Cytidine => CMP. dATP + Cytidine <=> dADP + CMP (R01548). Catalysed by uridine kinase: BBK82_46105.
Cytidine => Uridine. Cytidine + H2O <=> Uridine + Ammonia (R01878, EC 3.5.4.5). Catalysed by cytidine deaminase: BBK82_18555.
Cytidine => CMP. dGTP + Cytidine <=> dGDP + CMP (R02091). Catalysed by uridine kinase: BBK82_46105.
Cytidine => CMP. dCTP + Cytidine <=> dCDP + CMP (R02371). Catalysed by uridine kinase: BBK82_46105.
Cytidine => CMP. dUTP + Cytidine <=> dUDP + CMP (R02372). Catalysed by uridine kinase: BBK82_46105.
5-Methylcytosine => Thymine. 5-Methylcytosine + H2O <=> Thymine + Ammonia (R01411, EC 3.5.4.1). Catalysed by cytosine/creatinine deaminase: BBK82_24980.
2',3'-Cyclic UMP => 3'-UMP. 2',3'-Cyclic UMP + H2O <=> 3'-UMP (R03538, EC 3.1.4.16). Catalysed by 2',3'-cyclic-nucleotide 2'-phosphodiesterase / 3'-nucleotidase: BBK82_25875.
3'-UMP => Uridine. 3'-UMP + H2O <=> Uridine + Orthophosphate (R01877, EC 3.1.3.6). Catalysed by 2',3'-cyclic-nucleotide 2'-phosphodiesterase / 3'-nucleotidase: BBK82_25875; 5'/3'-nucleotidase: BBK82_06485.
2',3'-Cyclic CMP => 3'-CMP. 2',3'-Cyclic CMP + H2O <=> 3'-CMP (R03929, EC 3.1.4.16). Catalysed by 2',3'-cyclic-nucleotide 2'-phosphodiesterase / 3'-nucleotidase: BBK82_25875.
3'-CMP => Cytidine. 3'-CMP + H2O <=> Cytidine + Orthophosphate (R02370, EC 3.1.3.6). Catalysed by 2',3'-cyclic-nucleotide 2'-phosphodiesterase / 3'-nucleotidase: BBK82_25875; 5'/3'-nucleotidase: BBK82_06485.

## Modules complete in this genome
Pyrimidine ribonucleotide biosynthesis, UMP => UDP/UTP,CDP/CTP (M00052)
